Organism: Fragaria vesca
Source: MapMan bin assignment (PLAZA 5.0)

Genes assigned to this bin (1):
- FvH4_7g01430

MapMan bin: Polyamine metabolism > polyamine degradation > FAD-dependent polyamine oxidase activities > polyamine oxidase (PAO5)
Identifier: 8.5.2.3
Parent bin: Polyamine metabolism > polyamine degradation > FAD-dependent polyamine oxidase activities
